# Pyruvate metabolism - Anopheles gambiae (malaria mosquito)
KEGG pathway aga00620
Organism: Anopheles gambiae (malaria mosquito) (Eukaryotes > Animals > Insects > Diptera)
The steps and any description are KEGG's general ones. This genome's genes are matched to them by orthology.
Class: Metabolism > Carbohydrate metabolism

## Pyruvate oxidation, pyruvate => acetyl-CoA (module M00307, complete in this genome)
1. Pyruvate + Thiamin diphosphate => 2-(alpha-Hydroxyethyl)thiamine diphosphate. Pyruvate + Thiamin diphosphate <=> 2-(alpha-Hydroxyethyl)thiamine diphosphate + CO2 (R00014, EC 1.2.4.1). Catalysed by pyruvate dehydrogenase E1 component subunit alpha: 1272922, 1278437; pyruvate dehydrogenase E1 component subunit beta: Pdhb (1272627).
2. 2-(alpha-Hydroxyethyl)thiamine diphosphate + Enzyme N6-(lipoyl)lysine <=> [Dihydrolipoyllysine-residue acetyltransferase] S-acetyldihydrolipoyllysine + Thiamin diphosphate (R03270, EC 1.2.4.1). Catalysed by pyruvate dehydrogenase E1 component subunit alpha: 1272922, 1278437; pyruvate dehydrogenase E1 component subunit beta: Pdhb.
3. [Dihydrolipoyllysine-residue acetyltransferase] S-acetyldihydrolipoyllysine <=> Acetyl-CoA + Enzyme N6-(dihydrolipoyl)lysine. Acetyl-CoA + Enzyme N6-(dihydrolipoyl)lysine <=> CoA + [Dihydrolipoyllysine-residue acetyltransferase] S-acetyldihydrolipoyllysine (R02569, EC 2.3.1.12). Catalysed by pyruvate dehydrogenase E2 component (dihydrolipoyllysine-residue acetyltransferase): muc (1277974).
  Alternative to steps 1-3: Pyruvate => Acetyl-CoA. Pyruvate + CoA + NAD+ <=> Acetyl-CoA + CO2 + NADH + H+ (R00209, EC 1.2.1.104). Catalysed by pyruvate dehydrogenase E1 component subunit alpha: 1272922, 1278437; pyruvate dehydrogenase E1 component subunit beta: Pdhb; dihydrolipoyl dehydrogenase: 1281003; pyruvate dehydrogenase E2 component (dihydrolipoyllysine-residue acetyltransferase): muc.
4. Enzyme N6-(dihydrolipoyl)lysine <=> Enzyme N6-(lipoyl)lysine. Enzyme N6-(dihydrolipoyl)lysine + NAD+ <=> Enzyme N6-(lipoyl)lysine + NADH + H+ (R07618, EC 1.8.1.4). Catalysed by dihydrolipoyl dehydrogenase: 1281003.

## Further reactions
  (S)-Malate <=> Pyruvate + CO2. (S)-Malate + NADP+ <=> Pyruvate + CO2 + NADPH + H+ (R00216, EC 1.1.1.40). Catalysed by malate dehydrogenase (oxaloacetate-decarboxylating)(NADP+): 1272080, Men-b (1273984).
  Oxaloacetate <=> (S)-Malate. (S)-Malate + NAD+ <=> Oxaloacetate + NADH + H+ (R00342, EC 1.1.1.37). Catalysed by malate dehydrogenase: Mdh1 (1271401); malate dehydrogenase: Mdh2 (1281223).
  Phosphoenolpyruvate => Pyruvate. ATP + Pyruvate <=> ADP + Phosphoenolpyruvate (R00200, EC 2.7.1.40). Catalysed by pyruvate kinase: 1275938.
  Acetyl phosphate => Acetate. Acetyl phosphate + H2O <=> Acetate + Orthophosphate (R00317, EC 3.6.1.7). Catalysed by acylphosphatase: 1277675.
  Acetate <=> Acetyl adenylate. ATP + Acetate <=> Diphosphate + Acetyl adenylate (R00316, EC 6.2.1.1). Catalysed by acetyl-CoA synthetase: AcCoAS (1277153).
  Acetyl adenylate <=> Acetyl-CoA. Acetyl adenylate + CoA <=> AMP + Acetyl-CoA (R00236, EC 6.2.1.1). Catalysed by acetyl-CoA synthetase: AcCoAS.
  Acetyl-CoA => Acetoacetyl-CoA. 2 Acetyl-CoA <=> CoA + Acetoacetyl-CoA (R00238, EC 2.3.1.9). Catalysed by acetyl-CoA C-acetyltransferase: Acat2 (1281861), Acat1 (1270608).
  Pyruvate => Oxaloacetate. ATP + Pyruvate + HCO3- <=> ADP + Orthophosphate + Oxaloacetate (R00344, EC 6.4.1.1). Catalysed by pyruvate carboxylase: PCB (1278483).
  Acetyl-CoA => Malonyl-CoA. ATP + Acetyl-CoA + HCO3- <=> ADP + Orthophosphate + Malonyl-CoA (R00742, EC 6.4.1.2). Catalysed by acetyl-CoA carboxylase / biotin carboxylase 1: ACC (1274881).
  Phosphoenolpyruvate => Pyruvate. Nucleoside triphosphate + Pyruvate <=> NDP + Phosphoenolpyruvate (R02320, EC 2.7.1.40). Catalysed by pyruvate kinase: 1275938.
  Oxaloacetate <=> Phosphoenolpyruvate. GTP + Oxaloacetate <=> GDP + Phosphoenolpyruvate + CO2 (R00431, EC 4.1.1.32). Catalysed by phosphoenolpyruvate carboxykinase (GTP): Pepck1 (1275028).
  Oxaloacetate <=> Phosphoenolpyruvate. ITP + Oxaloacetate <=> IDP + Phosphoenolpyruvate + CO2 (R00726, EC 4.1.1.32). Catalysed by phosphoenolpyruvate carboxykinase (GTP): Pepck1.
  (S)-Malate <=> Fumarate. (S)-Malate <=> Fumarate + H2O (R01082, EC 4.2.1.2). Catalysed by fumarate hydratase, class II: 1281238.
  (S)-Lactate <=> Pyruvate. (S)-Lactate + NAD+ <=> Pyruvate + NADH + H+ (R00703, EC 1.1.1.27). Catalysed by L-lactate dehydrogenase: 1275079.
  Ethanol <=> Acetaldehyde. Ethanol + NADP+ <=> Acetaldehyde + NADPH + H+ (R00746, EC 1.1.1.2). Catalysed by alcohol dehydrogenase (NADP+): 1272783.
  Acetaldehyde <=> Acetate. Acetaldehyde + NAD+ + H2O <=> Acetate + NADH + H+ (R00710, EC 1.2.1.3). Catalysed by aldehyde dehydrogenase (NAD+): 1274242, Aldh (1274323), 1279360; aldehyde dehydrogenase family 7 member A1: Aldh7A1 (1277397).
  Ethanol <=> Acetaldehyde. Ethanol + NAD+ <=> Acetaldehyde + NADH + H+ (R00754, EC 1.1.1.1). Catalysed by S-(hydroxymethyl)glutathione dehydrogenase / alcohol dehydrogenase: Fdh (1275240).
  (R)-S-Lactoylglutathione => (R)-Lactate. (R)-S-Lactoylglutathione + H2O <=> Glutathione + (R)-Lactate (R01736, EC 3.1.2.6). Catalysed by hydroxyacylglutathione hydrolase: tzn (1271827).
  (R)-Lactaldehyde <=> Methylglyoxal. (R)-Lactaldehyde + NAD+ <=> Methylglyoxal + NADH + H+ (R02527, EC 1.1.1.79). Catalysed by glyoxylate/hydroxypyruvate reductase: 11175719, 1278984, 1278986, 1278985.
  (R)-S-Lactoylglutathione <=> Methylglyoxal. (R)-S-Lactoylglutathione <=> Glutathione + Methylglyoxal (R02530, EC 4.4.1.5). Catalysed by lactoylglutathione lyase: Glo1 (3291507).

## Modules complete in this genome
  Pyruvate oxidation, pyruvate => acetyl-CoA (M00307)
